gluconeogenesis II (Methanobacterium thermoautotrophicum) in Globisporangium ultimum
Subsystem of 16bestgem Pythium ultimum, a genome-scale metabolic model of Globisporangium ultimum. It holds 9 reactions and 46 genes.

1. 2-Phospho-D-glycerate hydro-lyase (2PGADEHYDRAT-RXN)
   2-phospho-D-glycerate ⇌ phosphoenolpyruvate + H2O  (cytosol)
   Genes: (PYU1_T009438) or (PYU1_T007070) or (PYU1_T014663) or (PYU1_T009195)

2. phosphoenolpyruvate carboxylase (PEPCARBOX-RXN)
   phosphoenolpyruvate + hydrogencarbonate → phosphate + oxaloacetate  (cytosol)
   Genes: PYU1_T014610

3. ATP:pyruvate O2-phosphotransferase (PEPDEPHOS-RXN)
   H+ + phosphoenolpyruvate + ADP → pyruvate + ATP  (cytosol)
   Genes: (PYU1_T001224 and PYU1_T004393) or (PYU1_T000533) or (PYU1_T012732) or (PYU1_T001224) or (PYU1_T004393) or (PYU1_T000468)

4. Pyruvate:carbon-dioxide ligase (ADP-forming) (PYRUVATE-CARBOXYLASE-RXN)
   pyruvate + hydrogencarbonate + ATP → H+ + oxaloacetate + ADP + phosphate  (cytosol)
   Genes: PYU1_T013077

5. 2-Phospho-D-glycerate 2,3-phosphomutase (3PGAREARR-RXN)
   2-phospho-D-glycerate ⇌ 3-phospho-D-glycerate  (cytosol)
   Genes: (PYU1_T000531) or (PYU1_T005981) or (PYU1_T004615) or (PYU1_T008589 and PYU1_T008590 and PYU1_T008588 and PYU1_T001051) or (PYU1_T007593) or (PYU1_T012125) or (PYU1_T003315)

6. 1,6-Diphosphofructose aldolase (F16ALDOLASE-RXN)
   β-D-fructofuranose 1,6-bisphosphate ⇌ D-glyceraldehyde 3-phosphate + glycerone phosphate  (cytosol)
   Genes: (PYU1_T011149) or (PYU1_T000572) or (PYU1_T008528) or (PYU1_T007020 and PYU1_T001826 and PYU1_T001726) or (PYU1_T006743) or (PYU1_T007020) or (PYU1_T004160)

7. D-Glyceraldehyde-3-phosphate ketol-isomerase (TRIOSEPISOMERIZATION-RXN)
   D-glyceraldehyde 3-phosphate ⇌ glycerone phosphate  (cytosol)
   Genes: (PYU1_T000855 and PYU1_T000914) or (PYU1_T009434) or (PYU1_T012590)

8. beta-D-Glucose 6-phosphate ketol-isomerase (PGLUCISOM-RXN)
   α-D-glucose 6-phosphate ⇌ β-D-fructofuranose 6-phosphate  (cytosol)
   Genes: (PYU1_T005904) or (PYU1_T002703) or (PYU1_T011618)

9. Carbonic acid hydro-lyase (RXN0-5224)
   hydrogencarbonate + H+ ⇌ CO2 + H2O  (cytosol)
   Genes: (PYU1_T002452) or (PYU1_T010843) or (PYU1_T004281 and PYU1_T004287 and PYU1_T004286) or (PYU1_T001804) or (PYU1_T005159 and PYU1_T002865 and PYU1_T005160 and PYU1_T011779) or (PYU1_T005159 and PYU1_T005160) or (PYU1_T004286) or (PYU1_T002865 and PYU1_T011779) or (PYU1_T004281 and PYU1_T004287)